Organism: Solanum lycopersicum
Source: PlantRegMap
Method: promoter scan with the factor's binding motif, no further support

Genes with the motif in their promoter (256):
2-CP1 GRAS4 LCA1 LEA14 LTM NRAMP1 PDF1A PHO1a Solyc00g008800.1 Solyc00g017210.1 Solyc00g028520.1 Solyc00g065620.1 Solyc00g104200.1 Solyc00g127540.1 Solyc00g167290.1 Solyc00g195360.1 Solyc00g201460.1 Solyc01g006120.2 Solyc01g006580.2 Solyc01g007960.2 Solyc01g008050.2 Solyc01g008270.2 Solyc01g010710.2 Solyc01g011080.2 Solyc01g022790.1
Solyc01g056200.1 Solyc01g056940.2 Solyc01g056960.1 Solyc01g057080.1 Solyc01g058290.1 Solyc01g067260.2 Solyc01g067600.2 Solyc01g080000.1 Solyc01g087760.2 Solyc01g091000.2 Solyc01g091360.2 Solyc01g096830.2 Solyc01g098890.1 Solyc01g099820.2 Solyc01g102310.2 Solyc01g104060.2 Solyc01g104280.2 Solyc01g105930.1 Solyc01g106000.2 Solyc01g108090.1 Solyc01g109230.2 Solyc01g110250.1 Solyc01g110260.1 Solyc01g110720.2 Solyc02g014760.1
Solyc02g024010.1 Solyc02g070720.1 Solyc02g071370.1 Solyc02g077420.2 Solyc02g078760.1 Solyc02g078780.2 Solyc02g081460.2 Solyc02g084180.1 Solyc02g084270.1 Solyc02g088460.2 Solyc02g089310.1 Solyc02g090290.2 Solyc02g090450.2 Solyc02g092210.1 Solyc02g093790.2 Solyc02g094140.2 Solyc02g094410.2 Solyc03g005230.2 Solyc03g007500.2 Solyc03g013180.1 Solyc03g019800.2 Solyc03g025510.2 Solyc03g053090.1 Solyc03g063820.1 Solyc03g071610.1
Solyc03g082980.2 Solyc03g083000.2 Solyc03g083180.1 Solyc03g083200.2 Solyc03g083680.1 Solyc03g095300.2 Solyc03g095950.2 Solyc03g098070.2 Solyc03g098700.1 Solyc03g112060.2 Solyc03g113570.1 Solyc03g115640.2 Solyc03g116830.2 Solyc03g119700.2 Solyc03g120310.2 Solyc03g122010.1 Solyc03g122090.2 Solyc03g123530.2 Solyc04g005590.2 Solyc04g005930.1 Solyc04g009670.1 Solyc04g009890.1 Solyc04g011450.1 Solyc04g015830.2 Solyc04g016440.2
Solyc04g018240.1 Solyc04g039650.2 Solyc04g045330.1 Solyc04g045590.2 Solyc04g047780.1 Solyc04g049900.1 Solyc04g050000.1 Solyc04g050280.1 Solyc04g064620.2 Solyc04g064710.2 Solyc04g071630.2 Solyc04g076160.1 Solyc04g076300.2 Solyc04g081350.2 Solyc04g082860.1 Solyc05g007260.2 Solyc05g012400.2 Solyc05g012740.1 Solyc05g015180.1 Solyc05g015680.1 Solyc05g016030.2 Solyc05g017810.1 Solyc05g018600.2 Solyc05g018840.1 Solyc05g021090.2
Solyc05g024280.1 Solyc05g024500.2 Solyc05g025790.2 Solyc05g026170.1 Solyc05g026330.1 Solyc05g040030.1 Solyc05g041180.1 Solyc05g041260.1 Solyc05g041320.1 Solyc05g041620.1 Solyc05g041650.1 Solyc05g041670.1 Solyc05g045880.1 Solyc05g051920.2 Solyc05g055680.2 Solyc05g055700.2 Solyc06g007760.2 Solyc06g018050.2 Solyc06g051730.2 Solyc06g053640.1 Solyc06g060800.2 Solyc06g066340.2 Solyc06g069030.2 Solyc06g069520.2 Solyc06g073070.1
Solyc06g074320.2 Solyc06g075250.2 Solyc06g075500.2 Solyc06g082900.2 Solyc07g006730.2 Solyc07g008300.1 Solyc07g008880.2 Solyc07g009540.1 Solyc07g014710.1 Solyc07g015950.1 Solyc07g016170.2 Solyc07g018430.2 Solyc07g020870.1 Solyc07g032400.1 Solyc07g045210.1 Solyc07g047630.1 Solyc07g052210.2 Solyc07g056200.2 Solyc07g064060.2 Solyc07g065370.2 Solyc07g065730.1 Solyc08g005090.1 Solyc08g029250.1 Solyc08g044460.1 Solyc08g061060.1
Solyc08g061070.1 Solyc08g062520.2 Solyc08g065700.1 Solyc08g069190.1 Solyc08g074600.2 Solyc08g077010.1 Solyc08g077500.2 Solyc08g081380.2 Solyc08g081940.2 Solyc08g083040.2 Solyc09g011560.2 Solyc09g011730.2 Solyc09g031920.1 Solyc09g057710.2 Solyc09g060150.1 Solyc09g061650.1 Solyc09g065410.2 Solyc09g066010.2 Solyc09g075550.2 Solyc09g082940.2 Solyc09g089670.2 Solyc09g089820.1 Solyc09g090040.2 Solyc10g005150.1 Solyc10g007800.2
Solyc10g008860.1 Solyc10g009290.1 Solyc10g009410.1 Solyc10g045500.1 Solyc10g047540.1 Solyc10g047800.1 Solyc10g052430.1 Solyc10g078700.1 Solyc10g079790.1 Solyc10g079840.1 Solyc10g080230.1 Solyc10g081530.1 Solyc10g083620.1 Solyc10g084290.1 Solyc10g086650.1 Solyc11g006290.1 Solyc11g007310.1 Solyc11g008920.1 Solyc11g008980.1 Solyc11g010670.1 Solyc11g011550.1 Solyc11g012400.1 Solyc11g018710.1 Solyc11g039610.1 Solyc11g042830.1
Solyc11g044510.1 Solyc11g050990.1 Solyc11g062400.1 Solyc11g064890.1 Solyc11g065160.1 Solyc11g065700.1 Solyc11g073010.1 Solyc12g005260.1 Solyc12g009070.1 Solyc12g009300.1 Solyc12g015920.1 Solyc12g019050.1 Solyc12g019410.1 Solyc12g019480.1 Solyc12g032910.1 Solyc12g035460.1 Solyc12g035630.1 Solyc12g035690.1 Solyc12g042190.1 Solyc12g042820.1 Solyc12g056200.1 Solyc12g056580.1 Solyc12g056720.1 Solyc12g057060.1 Solyc12g063030.1
Solyc12g088610.1 Solyc12g088630.1 Solyc12g099640.1 spe4 SYR2 Ty-1/Ty-3

Regulon: Solyc01g090840.2 targets
